A KEGG organism pathway
Organism: Methanolobus psychrophilus (Prokaryotes > Archaea > Methanobacteriota > Methanolobus)
Projected from a reference pathway through KEGG orthologs, so not all of it need apply to this organism.

[Reaction sequence 1]
1. L-Glutamate => L-Glutamyl 5-phosphate. ATP + L-Glutamate <=> ADP + L-Glutamyl 5-phosphate (R00239, EC 2.7.2.11). Catalysed by glutamate 5-kinase: Mpsy_1152.
2. L-Glutamyl 5-phosphate => L-Glutamate 5-semialdehyde. L-Glutamate 5-semialdehyde + Orthophosphate + NADP+ <=> L-Glutamyl 5-phosphate + NADPH + H+ (R03313, EC 1.2.1.41). Catalysed by glutamate-5-semialdehyde dehydrogenase: proA (Mpsy_1151).
3. L-Glutamate 5-semialdehyde <=> (S)-1-Pyrroline-5-carboxylate. L-Glutamate 5-semialdehyde <=> (S)-1-Pyrroline-5-carboxylate + H2O (R03314). Non-enzymatic.
4. (S)-1-Pyrroline-5-carboxylate <=> L-Proline. L-Proline + NADP+ <=> (S)-1-Pyrroline-5-carboxylate + NADPH + H+ (R01251, EC 1.5.1.2). Catalysed by pyrroline-5-carboxylate reductase: Mpsy_2072.

[Reaction sequence 2 (genes listed for only part of it)]
1. L-Arginine => Agmatine. L-Arginine <=> Agmatine + CO2 (R00566, EC 4.1.1.19). Catalysed by arginine decarboxylase: Mpsy_3111.
2. Agmatine => Putrescine. Agmatine + H2O <=> Putrescine + Urea (R01157, EC 3.5.3.11). Catalysed by agmatinase: Mpsy_1580.
3. New starting compound: S-Adenosyl-L-methionine => S-Adenosylmethioninamine. Reaction R00178. No gene is listed for this step.
4. S-Adenosylmethioninamine + Putrescine => Spermidine. Reaction R01920. No gene is listed for this step.

[Further reactions]
(S)-1-Pyrroline-5-carboxylate <=> L-Proline. L-Proline + NAD+ <=> (S)-1-Pyrroline-5-carboxylate + NADH + H+ (R01248, EC 1.5.1.2). Catalysed by pyrroline-5-carboxylate reductase: Mpsy_2072.
L-Ornithine => Putrescine. L-Ornithine <=> Putrescine + CO2 (R00670, EC 4.1.1.17). Catalysed by ornithine decarboxylase: Mpsy_0332.
Creatinine => N-Methylhydantoin. Creatinine + H2O <=> N-Methylhydantoin + Ammonia (R02922, EC 3.5.4.21). Catalysed by cytosine/creatinine deaminase: codA (Mpsy_2481).
L-1-Pyrroline-3-hydroxy-5-carboxylate => Hydroxyproline. Hydroxyproline + NAD+ <=> L-1-Pyrroline-3-hydroxy-5-carboxylate + NADH + H+ (R03291, EC 1.5.1.2). Catalysed by pyrroline-5-carboxylate reductase: Mpsy_2072.
L-1-Pyrroline-3-hydroxy-5-carboxylate => Hydroxyproline. Hydroxyproline + NADP+ <=> L-1-Pyrroline-3-hydroxy-5-carboxylate + NADPH + H+ (R03293, EC 1.5.1.2). Catalysed by pyrroline-5-carboxylate reductase: Mpsy_2072.
L-erythro-4-Hydroxyglutamate => (4R)-4-Hydroxy-2-oxoglutarate. L-erythro-4-Hydroxyglutamate + 2-Oxoglutarate <=> (4R)-4-Hydroxy-2-oxoglutarate + L-Glutamate (R05052, EC 2.6.1.1). Catalysed by aspartate aminotransferase: Mpsy_1624, Mpsy_2918.

Name of this pathway: Arginine and proline metabolism - Methanolobus psychrophilus
KEGG pathway mpy00330
Class: Metabolism > Amino acid metabolism

[Modules complete in this genome]
Proline biosynthesis, glutamate => proline (M00015)
